Organism: Accipiter nisus. Proteins placed by automatic annotation (unreviewed entries).

Member: diacylglycerol kinase (ATP) (EC 2.7.1.107). Genes: ENSANIG00000003844.1 (A0A8B9MDP6), ENSANIG00000007705.1 (A0A8B9MS59), ENSANIG00000016116.1 (A0A8B9NNN7), ENSANIG00000008804.1 (A0A8B9RV55)
  a 1,2-diacyl-sn-glycerol + ATP = a 1,2-diacyl-sn-glycero-3-phosphate + ADP + H(+) [RHEA:10272]
  1,2-di-(9Z-octadecenoyl)-sn-glycerol + ATP = 1,2-di-(9Z-octadecenoyl)-sn-glycero-3-phosphate + ADP + H(+) [RHEA:40327]
Member: diacylglycerol kinase (ATP) (EC 2.7.1.107); ceramide kinase (EC 2.7.1.138); acylglycerol kinase (EC 2.7.1.94). Genes: ENSANIG00000004767.1 (A0A8B9MG29)
  a 1,2-diacyl-sn-glycerol + ATP = a 1,2-diacyl-sn-glycero-3-phosphate + ADP + H(+) [RHEA:10272]
  1,2-di-(9Z-octadecenoyl)-sn-glycerol + ATP = 1,2-di-(9Z-octadecenoyl)-sn-glycero-3-phosphate + ADP + H(+) [RHEA:40327]
  an N-acylsphing-4-enine + ATP = an N-acylsphing-4-enine 1-phosphate + ADP + H(+) [RHEA:17929]
  a 1-acyl-sn-glycerol + ATP = a 1-acyl-sn-glycero-3-phosphate + ADP + H(+) [RHEA:33747]
  1-(5Z,8Z,11Z,14Z-eicosatetraenoyl)-sn-glycerol + ATP = 1-(5Z,8Z,11Z,14Z-eicosatetraenoyl)-sn-glycero-3-phosphate + ADP + H(+) [RHEA:43328]
  1-hexadecanoyl-sn-glycerol + ATP = 1-hexadecanoyl-sn-glycero-3-phosphate + ADP + H(+) [RHEA:43308]
  N-(hexanoyl)sphing-4-enine + ATP = N-hexanoylsphing-4-enine 1-phosphate + ADP + H(+) [RHEA:43312]
  2-(5Z,8Z,11Z,14Z-eicosatetraenoyl)-glycerol + ATP = 2-(5Z,8Z,11Z,14Z-eicosatetraenoyl)-sn-glycero-3-phosphate + ADP + H(+) [RHEA:43316]
  a monoacylglycerol + ATP = a monoacyl-sn-glycero-3-phosphate + ADP + H(+) [RHEA:19293]
  a 2-acylglycerol + ATP = a 2-acyl-sn-glycerol 3-phosphate + ADP + H(+) [RHEA:39847]
  1-(9Z-octadecenoyl)-sn-glycerol + ATP = 1-(9Z-octadecenoyl)-sn-glycero-3-phosphate + ADP + H(+) [RHEA:41079]
Member: diacylglycerol kinase (ATP) (EC 2.7.1.107); ceramide kinase (EC 2.7.1.138); acylglycerol kinase (EC 2.7.1.94). Genes: ENSANIG00000004767.1 (A0A8B9MGG7)
  a 1,2-diacyl-sn-glycerol + ATP = a 1,2-diacyl-sn-glycero-3-phosphate + ADP + H(+) [RHEA:10272]
  1,2-di-(9Z-octadecenoyl)-sn-glycerol + ATP = 1,2-di-(9Z-octadecenoyl)-sn-glycero-3-phosphate + ADP + H(+) [RHEA:40327]
  an N-acylsphing-4-enine + ATP = an N-acylsphing-4-enine 1-phosphate + ADP + H(+) [RHEA:17929]
  a 2-acylglycerol + ATP = a 2-acyl-sn-glycerol 3-phosphate + ADP + H(+) [RHEA:39847]
  1-hexadecanoyl-sn-glycerol + ATP = 1-hexadecanoyl-sn-glycero-3-phosphate + ADP + H(+) [RHEA:43308]
  N-(hexanoyl)sphing-4-enine + ATP = N-hexanoylsphing-4-enine 1-phosphate + ADP + H(+) [RHEA:43312]
  2-(5Z,8Z,11Z,14Z-eicosatetraenoyl)-glycerol + ATP = 2-(5Z,8Z,11Z,14Z-eicosatetraenoyl)-sn-glycero-3-phosphate + ADP + H(+) [RHEA:43316]
  1-(9Z-octadecenoyl)-sn-glycerol + ATP = 1-(9Z-octadecenoyl)-sn-glycero-3-phosphate + ADP + H(+) [RHEA:41079]
  a 1-acyl-sn-glycerol + ATP = a 1-acyl-sn-glycero-3-phosphate + ADP + H(+) [RHEA:33747]
  1-(5Z,8Z,11Z,14Z-eicosatetraenoyl)-sn-glycerol + ATP = 1-(5Z,8Z,11Z,14Z-eicosatetraenoyl)-sn-glycero-3-phosphate + ADP + H(+) [RHEA:43328]
  a monoacylglycerol + ATP = a monoacyl-sn-glycero-3-phosphate + ADP + H(+) [RHEA:19293]
Member: diacylglycerol kinase (ATP) (EC 2.7.1.107). Genes: ENSANIG00000000016.1 (A0A8B9LYH4), ENSANIG00000016116.1 (A0A8B9NP33)
  a 1,2-diacyl-sn-glycerol + ATP = a 1,2-diacyl-sn-glycero-3-phosphate + ADP + H(+) [RHEA:10272]
  1,2-di-(9Z-octadecenoyl)-sn-glycerol + ATP = 1,2-di-(9Z-octadecenoyl)-sn-glycero-3-phosphate + ADP + H(+) [RHEA:40327]
  1-octadecanoyl-2-(5Z,8Z,11Z,14Z-eicosatetraenoyl)-sn-glycerol + ATP = 1-octadecanoyl-2-(5Z,8Z,11Z,14Z-eicosatetraenoyl)-sn-glycero-3-phosphate + ADP + H(+) [RHEA:40323]
Member: diacylglycerol kinase (ATP) (EC 2.7.1.107). Genes: ENSANIG00000006980.1 (A0A8B9MRH8)
  a 1,2-diacyl-sn-glycerol + ATP = a 1,2-diacyl-sn-glycero-3-phosphate + ADP + H(+) [RHEA:10272]
  1,2-di-(9Z-octadecenoyl)-sn-glycerol + ATP = 1,2-di-(9Z-octadecenoyl)-sn-glycero-3-phosphate + ADP + H(+) [RHEA:40327]
  1-octadecanoyl-2-(5Z,8Z,11Z,14Z-eicosatetraenoyl)-sn-glycerol + ATP = 1-octadecanoyl-2-(5Z,8Z,11Z,14Z-eicosatetraenoyl)-sn-glycero-3-phosphate + ADP + H(+) [RHEA:40323]
  1,2-didecanoyl-sn-glycerol + ATP = 1,2-didecanoyl-sn-glycero-3-phosphate + ADP + H(+) [RHEA:43428]
Member: diacylglycerol kinase (ATP) (EC 2.7.1.107); alkylglycerol kinase (EC 2.7.1.93). Genes: ENSANIG00000000016.1 (A0A8B9RPP2)
  a 1,2-diacyl-sn-glycerol + ATP = a 1,2-diacyl-sn-glycero-3-phosphate + ADP + H(+) [RHEA:10272]
  1,2-di-(9Z-octadecenoyl)-sn-glycerol + ATP = 1,2-di-(9Z-octadecenoyl)-sn-glycero-3-phosphate + ADP + H(+) [RHEA:40327]
  1-octadecanoyl-2-(5Z,8Z,11Z,14Z-eicosatetraenoyl)-sn-glycerol + ATP = 1-octadecanoyl-2-(5Z,8Z,11Z,14Z-eicosatetraenoyl)-sn-glycero-3-phosphate + ADP + H(+) [RHEA:40323]
  1,2-didecanoyl-sn-glycerol + ATP = 1,2-didecanoyl-sn-glycero-3-phosphate + ADP + H(+) [RHEA:43428]
  1-O-hexadecyl-2-acetyl-sn-glycerol + ATP = 1-O-hexadecyl-2-acetyl-sn-glycero-3-phosphate + ADP + H(+) [RHEA:41676]
  1-O-hexadecyl-sn-glycerol + ATP = 1-O-hexadecyl-sn-glycero-3-phosphate + ADP + H(+) [RHEA:41672]
  1-O-alkyl-2-acyl-sn-glycerol + ATP = 1-O-alkyl-2-acyl-sn-glycero-3-phosphate + ADP + H(+) [RHEA:44072]
  a 1-O-alkyl-sn-glycerol + ATP = a 1-O-alkyl-sn-glycero-3-phosphate + ADP + H(+) [RHEA:16937]
  1-O-hexadecyl-2-(9Z-octadecenoyl)-sn-glycerol + ATP = 1-O-hexadecyl-2-(9Z-octadecenoyl)-sn-glycero-3-phosphate + ADP + H(+) [RHEA:40407]
  1-O-hexadecyl-2-(5Z,8Z,11Z,14Z-eicosatetraenoyl)-sn-glycerol + ATP = 1-O-hexadecyl-2-(5Z,8Z,11Z,14Z-eicosatetraenoyl)-sn-glycero-3-phosphate + ADP + H(+) [RHEA:40403]
  1-hexadecanoyl-2-(9Z-octadecenoyl)-sn-glycerol + ATP = 1-hexadecanoyl-2-(9Z-octadecenoyl)-sn-glycero-3-phosphate + ADP + H(+) [RHEA:43416]
  1,2-di-(5Z,8Z,11Z,14Z)-eicosatetraenoyl-sn-glycerol + ATP = 1,2-di-(5Z,8Z,11Z,14Z)-eicosatetraenoyl-sn-glycero-3-phosphate + ADP + H(+) [RHEA:40351]
  1-eicosanoyl-2-(5Z,8Z,11Z,14Z)-eicosatetraenoyl-sn-glycerol + ATP = 1-eicosanoyl-2-(5Z,8Z,11Z,14Z)-eicosatetraenoyl-sn-glycero-3-phosphate + ADP + H(+) [RHEA:40331]
  1-hexadecanoyl-2-(5Z,8Z,11Z,14Z-eicosatetraenoyl)-sn-glycerol + ATP = 1-hexadecanoyl-2-(5Z,8Z,11Z,14Z-eicosatetraenoyl)-sn-glycero-3-phosphate + ADP + H(+) [RHEA:40335]
  1-(9Z-octadecenoyl)-2-hexadecanoyl-sn-glycerol + ATP = 1-(9Z)-octadecenoyl-2-hexadecanoyl-sn-glycero-3-phosphate + ADP + H(+) [RHEA:43420]
  1,2-ditetradecanoyl-sn-glycerol + ATP = 1,2-ditetradecanoyl-sn-glycero-3-phosphate + ADP + H(+) [RHEA:43444]
  1-octadecanoyl-2-(4Z,7Z,10Z,13Z,16Z,19Z-docosahexaenoyl)-sn-glycerol + ATP = 1-octadecanoyl-2-(4Z,7Z,10Z,13Z,16Z,19Z-docosahexaenoyl)-sn-glycero-3-phosphate + ADP + H(+) [RHEA:40359]
  1-octadecanoyl-2-(9Z-octadecenoyl)-sn-glycerol + ATP = 1-octadecanoyl-2-(9Z-octadecenoyl)-sn-glycero-3-phosphate + ADP + H(+) [RHEA:43424]
Member: diacylglycerol kinase (ATP) (EC 2.7.1.107); alkylglycerol kinase (EC 2.7.1.93). Genes: ENSANIG00000000016.1 (A0A8B9RP39)
  a 1,2-diacyl-sn-glycerol + ATP = a 1,2-diacyl-sn-glycero-3-phosphate + ADP + H(+) [RHEA:10272]
  1,2-di-(9Z-octadecenoyl)-sn-glycerol + ATP = 1,2-di-(9Z-octadecenoyl)-sn-glycero-3-phosphate + ADP + H(+) [RHEA:40327]
  1-octadecanoyl-2-(5Z,8Z,11Z,14Z-eicosatetraenoyl)-sn-glycerol + ATP = 1-octadecanoyl-2-(5Z,8Z,11Z,14Z-eicosatetraenoyl)-sn-glycero-3-phosphate + ADP + H(+) [RHEA:40323]
  1,2-didecanoyl-sn-glycerol + ATP = 1,2-didecanoyl-sn-glycero-3-phosphate + ADP + H(+) [RHEA:43428]
  1-O-alkyl-2-acyl-sn-glycerol + ATP = 1-O-alkyl-2-acyl-sn-glycero-3-phosphate + ADP + H(+) [RHEA:44072]
  a 1-O-alkyl-sn-glycerol + ATP = a 1-O-alkyl-sn-glycero-3-phosphate + ADP + H(+) [RHEA:16937]
  1-O-hexadecyl-sn-glycerol + ATP = 1-O-hexadecyl-sn-glycero-3-phosphate + ADP + H(+) [RHEA:41672]
  1-O-hexadecyl-2-acetyl-sn-glycerol + ATP = 1-O-hexadecyl-2-acetyl-sn-glycero-3-phosphate + ADP + H(+) [RHEA:41676]
  1-O-hexadecyl-2-(5Z,8Z,11Z,14Z-eicosatetraenoyl)-sn-glycerol + ATP = 1-O-hexadecyl-2-(5Z,8Z,11Z,14Z-eicosatetraenoyl)-sn-glycero-3-phosphate + ADP + H(+) [RHEA:40403]
  1-hexadecanoyl-2-(9Z-octadecenoyl)-sn-glycerol + ATP = 1-hexadecanoyl-2-(9Z-octadecenoyl)-sn-glycero-3-phosphate + ADP + H(+) [RHEA:43416]
  1-O-hexadecyl-2-(9Z-octadecenoyl)-sn-glycerol + ATP = 1-O-hexadecyl-2-(9Z-octadecenoyl)-sn-glycero-3-phosphate + ADP + H(+) [RHEA:40407]
  1-hexadecanoyl-2-(5Z,8Z,11Z,14Z-eicosatetraenoyl)-sn-glycerol + ATP = 1-hexadecanoyl-2-(5Z,8Z,11Z,14Z-eicosatetraenoyl)-sn-glycero-3-phosphate + ADP + H(+) [RHEA:40335]
  1,2-di-(5Z,8Z,11Z,14Z)-eicosatetraenoyl-sn-glycerol + ATP = 1,2-di-(5Z,8Z,11Z,14Z)-eicosatetraenoyl-sn-glycero-3-phosphate + ADP + H(+) [RHEA:40351]
  1-eicosanoyl-2-(5Z,8Z,11Z,14Z)-eicosatetraenoyl-sn-glycerol + ATP = 1-eicosanoyl-2-(5Z,8Z,11Z,14Z)-eicosatetraenoyl-sn-glycero-3-phosphate + ADP + H(+) [RHEA:40331]
  1-octadecanoyl-2-(9Z-octadecenoyl)-sn-glycerol + ATP = 1-octadecanoyl-2-(9Z-octadecenoyl)-sn-glycero-3-phosphate + ADP + H(+) [RHEA:43424]
  1-octadecanoyl-2-(4Z,7Z,10Z,13Z,16Z,19Z-docosahexaenoyl)-sn-glycerol + ATP = 1-octadecanoyl-2-(4Z,7Z,10Z,13Z,16Z,19Z-docosahexaenoyl)-sn-glycero-3-phosphate + ADP + H(+) [RHEA:40359]
  1,2-ditetradecanoyl-sn-glycerol + ATP = 1,2-ditetradecanoyl-sn-glycero-3-phosphate + ADP + H(+) [RHEA:43444]
  1-(9Z-octadecenoyl)-2-hexadecanoyl-sn-glycerol + ATP = 1-(9Z)-octadecenoyl-2-hexadecanoyl-sn-glycero-3-phosphate + ADP + H(+) [RHEA:43420]
Member: diacylglycerol kinase (ATP) (EC 2.7.1.107). Genes: ENSANIG00000007656.1 (A0A8B9MR31)
  a 1,2-diacyl-sn-glycerol + ATP = a 1,2-diacyl-sn-glycero-3-phosphate + ADP + H(+) [RHEA:10272]
  1,2-di-(9Z-octadecenoyl)-sn-glycerol + ATP = 1,2-di-(9Z-octadecenoyl)-sn-glycero-3-phosphate + ADP + H(+) [RHEA:40327]
  1-octadecanoyl-2-(9Z,12Z)-octadecadienoyl-sn-glycerol + ATP = 1-octadecanoyl-2-(9Z,12Z-octadecadienoyl)-sn-glycero-3-phosphate + ADP + H(+) [RHEA:40339]
  1-eicosanoyl-2-(5Z,8Z,11Z,14Z)-eicosatetraenoyl-sn-glycerol + ATP = 1-eicosanoyl-2-(5Z,8Z,11Z,14Z)-eicosatetraenoyl-sn-glycero-3-phosphate + ADP + H(+) [RHEA:40331]
  1-hexadecanoyl-2-(5Z,8Z,11Z,14Z-eicosatetraenoyl)-sn-glycerol + ATP = 1-hexadecanoyl-2-(5Z,8Z,11Z,14Z-eicosatetraenoyl)-sn-glycero-3-phosphate + ADP + H(+) [RHEA:40335]
  1,2-di-(5Z,8Z,11Z,14Z)-eicosatetraenoyl-sn-glycerol + ATP = 1,2-di-(5Z,8Z,11Z,14Z)-eicosatetraenoyl-sn-glycero-3-phosphate + ADP + H(+) [RHEA:40351]
  1,2-di-(9Z,12Z-octadecadienoyl)-sn-glycerol + ATP = 1,2-di-(9Z,12Z-octadecadienoyl)-sn-glycero-3-phosphate + ADP + H(+) [RHEA:40355]
Member: diacylglycerol kinase (ATP) (EC 2.7.1.107). Genes: ENSANIG00000000016.1 (A0A8B9LY08), ENSANIG00000007705.1 (A0A8B9MSG2), ENSANIG00000015017.1 (A0A8B9NF99), ENSANIG00000016116.1 (A0A8B9NL40), ENSANIG00000003844.1 (A0A8B9RRX8)
  1,2-di-(9Z-octadecenoyl)-sn-glycerol + ATP = 1,2-di-(9Z-octadecenoyl)-sn-glycero-3-phosphate + ADP + H(+) [RHEA:40327]
  a 1,2-diacyl-sn-glycerol + ATP = a 1,2-diacyl-sn-glycero-3-phosphate + ADP + H(+) [RHEA:10272]
Member: diacylglycerol kinase (ATP) (EC 2.7.1.107); ceramide kinase (EC 2.7.1.138); acylglycerol kinase (EC 2.7.1.94). Genes: ENSANIG00000004767.1 (A0A8B9RT19)
  1,2-di-(9Z-octadecenoyl)-sn-glycerol + ATP = 1,2-di-(9Z-octadecenoyl)-sn-glycero-3-phosphate + ADP + H(+) [RHEA:40327]
  a 1,2-diacyl-sn-glycerol + ATP = a 1,2-diacyl-sn-glycero-3-phosphate + ADP + H(+) [RHEA:10272]
  an N-acylsphing-4-enine + ATP = an N-acylsphing-4-enine 1-phosphate + ADP + H(+) [RHEA:17929]
  a 2-acylglycerol + ATP = a 2-acyl-sn-glycerol 3-phosphate + ADP + H(+) [RHEA:39847]
  a 1-acyl-sn-glycerol + ATP = a 1-acyl-sn-glycero-3-phosphate + ADP + H(+) [RHEA:33747]
  1-(5Z,8Z,11Z,14Z-eicosatetraenoyl)-sn-glycerol + ATP = 1-(5Z,8Z,11Z,14Z-eicosatetraenoyl)-sn-glycero-3-phosphate + ADP + H(+) [RHEA:43328]
  1-(9Z-octadecenoyl)-sn-glycerol + ATP = 1-(9Z-octadecenoyl)-sn-glycero-3-phosphate + ADP + H(+) [RHEA:41079]
  1-hexadecanoyl-sn-glycerol + ATP = 1-hexadecanoyl-sn-glycero-3-phosphate + ADP + H(+) [RHEA:43308]
  N-(hexanoyl)sphing-4-enine + ATP = N-hexanoylsphing-4-enine 1-phosphate + ADP + H(+) [RHEA:43312]
  2-(5Z,8Z,11Z,14Z-eicosatetraenoyl)-glycerol + ATP = 2-(5Z,8Z,11Z,14Z-eicosatetraenoyl)-sn-glycero-3-phosphate + ADP + H(+) [RHEA:43316]
  a monoacylglycerol + ATP = a monoacyl-sn-glycero-3-phosphate + ADP + H(+) [RHEA:19293]
Member: diacylglycerol kinase (ATP) (EC 2.7.1.107); acylglycerol kinase (EC 2.7.1.94); ceramide kinase (EC 2.7.1.138). Genes: ENSANIG00000004767.1 (A0A8B9MFI4)
  1,2-di-(9Z-octadecenoyl)-sn-glycerol + ATP = 1,2-di-(9Z-octadecenoyl)-sn-glycero-3-phosphate + ADP + H(+) [RHEA:40327]
  a 1,2-diacyl-sn-glycerol + ATP = a 1,2-diacyl-sn-glycero-3-phosphate + ADP + H(+) [RHEA:10272]
  a monoacylglycerol + ATP = a monoacyl-sn-glycero-3-phosphate + ADP + H(+) [RHEA:19293]
  1-(9Z-octadecenoyl)-sn-glycerol + ATP = 1-(9Z-octadecenoyl)-sn-glycero-3-phosphate + ADP + H(+) [RHEA:41079]
  a 1-acyl-sn-glycerol + ATP = a 1-acyl-sn-glycero-3-phosphate + ADP + H(+) [RHEA:33747]
  1-(5Z,8Z,11Z,14Z-eicosatetraenoyl)-sn-glycerol + ATP = 1-(5Z,8Z,11Z,14Z-eicosatetraenoyl)-sn-glycero-3-phosphate + ADP + H(+) [RHEA:43328]
  1-hexadecanoyl-sn-glycerol + ATP = 1-hexadecanoyl-sn-glycero-3-phosphate + ADP + H(+) [RHEA:43308]
  N-(hexanoyl)sphing-4-enine + ATP = N-hexanoylsphing-4-enine 1-phosphate + ADP + H(+) [RHEA:43312]
  2-(5Z,8Z,11Z,14Z-eicosatetraenoyl)-glycerol + ATP = 2-(5Z,8Z,11Z,14Z-eicosatetraenoyl)-sn-glycero-3-phosphate + ADP + H(+) [RHEA:43316]
  a 2-acylglycerol + ATP = a 2-acyl-sn-glycerol 3-phosphate + ADP + H(+) [RHEA:39847]
  an N-acylsphing-4-enine + ATP = an N-acylsphing-4-enine 1-phosphate + ADP + H(+) [RHEA:17929]
Member: diacylglycerol kinase (ATP) (EC 2.7.1.107). Genes: ENSANIG00000016116.1 (A0A8B9NP44)
  1,2-di-(9Z-octadecenoyl)-sn-glycerol + ATP = 1,2-di-(9Z-octadecenoyl)-sn-glycero-3-phosphate + ADP + H(+) [RHEA:40327]
  a 1,2-diacyl-sn-glycerol + ATP = a 1,2-diacyl-sn-glycero-3-phosphate + ADP + H(+) [RHEA:10272]
  1-octadecanoyl-2-(5Z,8Z,11Z,14Z-eicosatetraenoyl)-sn-glycerol + ATP = 1-octadecanoyl-2-(5Z,8Z,11Z,14Z-eicosatetraenoyl)-sn-glycero-3-phosphate + ADP + H(+) [RHEA:40323]
Member: diacylglycerol kinase (ATP) (EC 2.7.1.107). Genes: ENSANIG00000006980.1 (A0A8B9MQN8)
  1,2-di-(9Z-octadecenoyl)-sn-glycerol + ATP = 1,2-di-(9Z-octadecenoyl)-sn-glycero-3-phosphate + ADP + H(+) [RHEA:40327]
  a 1,2-diacyl-sn-glycerol + ATP = a 1,2-diacyl-sn-glycero-3-phosphate + ADP + H(+) [RHEA:10272]
  1-octadecanoyl-2-(5Z,8Z,11Z,14Z-eicosatetraenoyl)-sn-glycerol + ATP = 1-octadecanoyl-2-(5Z,8Z,11Z,14Z-eicosatetraenoyl)-sn-glycero-3-phosphate + ADP + H(+) [RHEA:40323]
  1,2-didecanoyl-sn-glycerol + ATP = 1,2-didecanoyl-sn-glycero-3-phosphate + ADP + H(+) [RHEA:43428]
Member: diacylglycerol kinase (ATP) (EC 2.7.1.107); alkylglycerol kinase (EC 2.7.1.93). Genes: ENSANIG00000000016.1 (A0A8B9LZF6)
  1,2-di-(9Z-octadecenoyl)-sn-glycerol + ATP = 1,2-di-(9Z-octadecenoyl)-sn-glycero-3-phosphate + ADP + H(+) [RHEA:40327]
  a 1,2-diacyl-sn-glycerol + ATP = a 1,2-diacyl-sn-glycero-3-phosphate + ADP + H(+) [RHEA:10272]
  1-octadecanoyl-2-(5Z,8Z,11Z,14Z-eicosatetraenoyl)-sn-glycerol + ATP = 1-octadecanoyl-2-(5Z,8Z,11Z,14Z-eicosatetraenoyl)-sn-glycero-3-phosphate + ADP + H(+) [RHEA:40323]
  1,2-didecanoyl-sn-glycerol + ATP = 1,2-didecanoyl-sn-glycero-3-phosphate + ADP + H(+) [RHEA:43428]
  a 1-O-alkyl-sn-glycerol + ATP = a 1-O-alkyl-sn-glycero-3-phosphate + ADP + H(+) [RHEA:16937]
  1-O-hexadecyl-sn-glycerol + ATP = 1-O-hexadecyl-sn-glycero-3-phosphate + ADP + H(+) [RHEA:41672]
  1-O-alkyl-2-acyl-sn-glycerol + ATP = 1-O-alkyl-2-acyl-sn-glycero-3-phosphate + ADP + H(+) [RHEA:44072]
  1-O-hexadecyl-2-acetyl-sn-glycerol + ATP = 1-O-hexadecyl-2-acetyl-sn-glycero-3-phosphate + ADP + H(+) [RHEA:41676]
  1-O-hexadecyl-2-(5Z,8Z,11Z,14Z-eicosatetraenoyl)-sn-glycerol + ATP = 1-O-hexadecyl-2-(5Z,8Z,11Z,14Z-eicosatetraenoyl)-sn-glycero-3-phosphate + ADP + H(+) [RHEA:40403]
  1-hexadecanoyl-2-(9Z-octadecenoyl)-sn-glycerol + ATP = 1-hexadecanoyl-2-(9Z-octadecenoyl)-sn-glycero-3-phosphate + ADP + H(+) [RHEA:43416]
  1-O-hexadecyl-2-(9Z-octadecenoyl)-sn-glycerol + ATP = 1-O-hexadecyl-2-(9Z-octadecenoyl)-sn-glycero-3-phosphate + ADP + H(+) [RHEA:40407]
  1-hexadecanoyl-2-(5Z,8Z,11Z,14Z-eicosatetraenoyl)-sn-glycerol + ATP = 1-hexadecanoyl-2-(5Z,8Z,11Z,14Z-eicosatetraenoyl)-sn-glycero-3-phosphate + ADP + H(+) [RHEA:40335]
  1,2-di-(5Z,8Z,11Z,14Z)-eicosatetraenoyl-sn-glycerol + ATP = 1,2-di-(5Z,8Z,11Z,14Z)-eicosatetraenoyl-sn-glycero-3-phosphate + ADP + H(+) [RHEA:40351]
  1-eicosanoyl-2-(5Z,8Z,11Z,14Z)-eicosatetraenoyl-sn-glycerol + ATP = 1-eicosanoyl-2-(5Z,8Z,11Z,14Z)-eicosatetraenoyl-sn-glycero-3-phosphate + ADP + H(+) [RHEA:40331]
  1-octadecanoyl-2-(4Z,7Z,10Z,13Z,16Z,19Z-docosahexaenoyl)-sn-glycerol + ATP = 1-octadecanoyl-2-(4Z,7Z,10Z,13Z,16Z,19Z-docosahexaenoyl)-sn-glycero-3-phosphate + ADP + H(+) [RHEA:40359]
  1-octadecanoyl-2-(9Z-octadecenoyl)-sn-glycerol + ATP = 1-octadecanoyl-2-(9Z-octadecenoyl)-sn-glycero-3-phosphate + ADP + H(+) [RHEA:43424]
  1-(9Z-octadecenoyl)-2-hexadecanoyl-sn-glycerol + ATP = 1-(9Z)-octadecenoyl-2-hexadecanoyl-sn-glycero-3-phosphate + ADP + H(+) [RHEA:43420]
  1,2-ditetradecanoyl-sn-glycerol + ATP = 1,2-ditetradecanoyl-sn-glycero-3-phosphate + ADP + H(+) [RHEA:43444]
Member: diacylglycerol kinase (ATP) (EC 2.7.1.107); alkylglycerol kinase (EC 2.7.1.93). Genes: ENSANIG00000012345.1 (A0A8B9N806)
  1,2-di-(9Z-octadecenoyl)-sn-glycerol + ATP = 1,2-di-(9Z-octadecenoyl)-sn-glycero-3-phosphate + ADP + H(+) [RHEA:40327]
  a 1,2-diacyl-sn-glycerol + ATP = a 1,2-diacyl-sn-glycero-3-phosphate + ADP + H(+) [RHEA:10272]
  1-octadecanoyl-2-(5Z,8Z,11Z,14Z-eicosatetraenoyl)-sn-glycerol + ATP = 1-octadecanoyl-2-(5Z,8Z,11Z,14Z-eicosatetraenoyl)-sn-glycero-3-phosphate + ADP + H(+) [RHEA:40323]
  1,2-didecanoyl-sn-glycerol + ATP = 1,2-didecanoyl-sn-glycero-3-phosphate + ADP + H(+) [RHEA:43428]
  a 1-O-alkyl-sn-glycerol + ATP = a 1-O-alkyl-sn-glycero-3-phosphate + ADP + H(+) [RHEA:16937]
  1-O-hexadecyl-sn-glycerol + ATP = 1-O-hexadecyl-sn-glycero-3-phosphate + ADP + H(+) [RHEA:41672]
  1-O-alkyl-2-acyl-sn-glycerol + ATP = 1-O-alkyl-2-acyl-sn-glycero-3-phosphate + ADP + H(+) [RHEA:44072]
  1-O-hexadecyl-2-acetyl-sn-glycerol + ATP = 1-O-hexadecyl-2-acetyl-sn-glycero-3-phosphate + ADP + H(+) [RHEA:41676]
  1-O-hexadecyl-2-(5Z,8Z,11Z,14Z-eicosatetraenoyl)-sn-glycerol + ATP = 1-O-hexadecyl-2-(5Z,8Z,11Z,14Z-eicosatetraenoyl)-sn-glycero-3-phosphate + ADP + H(+) [RHEA:40403]
  1-hexadecanoyl-2-(9Z-octadecenoyl)-sn-glycerol + ATP = 1-hexadecanoyl-2-(9Z-octadecenoyl)-sn-glycero-3-phosphate + ADP + H(+) [RHEA:43416]
  1-O-hexadecyl-2-(9Z-octadecenoyl)-sn-glycerol + ATP = 1-O-hexadecyl-2-(9Z-octadecenoyl)-sn-glycero-3-phosphate + ADP + H(+) [RHEA:40407]
  2-(9Z-octadecenoyl)-glycerol + ATP = 2-(9Z-octadecenoyl)-sn-glycero-3-phosphate + ADP + H(+) [RHEA:63328]
  1,2-dihexadecanoyl-sn-glycerol + ATP = 1,2-dihexadecanoyl-sn-glycero-3-phosphate + ADP + H(+) [RHEA:63324]
Member: diacylglycerol kinase (ATP) (EC 2.7.1.107); alkylglycerol kinase (EC 2.7.1.93). Genes: ENSANIG00000000016.1 (A0A8B9M049)
  1,2-di-(9Z-octadecenoyl)-sn-glycerol + ATP = 1,2-di-(9Z-octadecenoyl)-sn-glycero-3-phosphate + ADP + H(+) [RHEA:40327]
  a 1,2-diacyl-sn-glycerol + ATP = a 1,2-diacyl-sn-glycero-3-phosphate + ADP + H(+) [RHEA:10272]
  1-octadecanoyl-2-(5Z,8Z,11Z,14Z-eicosatetraenoyl)-sn-glycerol + ATP = 1-octadecanoyl-2-(5Z,8Z,11Z,14Z-eicosatetraenoyl)-sn-glycero-3-phosphate + ADP + H(+) [RHEA:40323]
  1,2-didecanoyl-sn-glycerol + ATP = 1,2-didecanoyl-sn-glycero-3-phosphate + ADP + H(+) [RHEA:43428]
  a 1-O-alkyl-sn-glycerol + ATP = a 1-O-alkyl-sn-glycero-3-phosphate + ADP + H(+) [RHEA:16937]
  1-O-alkyl-2-acyl-sn-glycerol + ATP = 1-O-alkyl-2-acyl-sn-glycero-3-phosphate + ADP + H(+) [RHEA:44072]
  1-O-hexadecyl-sn-glycerol + ATP = 1-O-hexadecyl-sn-glycero-3-phosphate + ADP + H(+) [RHEA:41672]
  1-O-hexadecyl-2-acetyl-sn-glycerol + ATP = 1-O-hexadecyl-2-acetyl-sn-glycero-3-phosphate + ADP + H(+) [RHEA:41676]
  1-O-hexadecyl-2-(5Z,8Z,11Z,14Z-eicosatetraenoyl)-sn-glycerol + ATP = 1-O-hexadecyl-2-(5Z,8Z,11Z,14Z-eicosatetraenoyl)-sn-glycero-3-phosphate + ADP + H(+) [RHEA:40403]
  1-hexadecanoyl-2-(9Z-octadecenoyl)-sn-glycerol + ATP = 1-hexadecanoyl-2-(9Z-octadecenoyl)-sn-glycero-3-phosphate + ADP + H(+) [RHEA:43416]
  1-O-hexadecyl-2-(9Z-octadecenoyl)-sn-glycerol + ATP = 1-O-hexadecyl-2-(9Z-octadecenoyl)-sn-glycero-3-phosphate + ADP + H(+) [RHEA:40407]
  1-hexadecanoyl-2-(5Z,8Z,11Z,14Z-eicosatetraenoyl)-sn-glycerol + ATP = 1-hexadecanoyl-2-(5Z,8Z,11Z,14Z-eicosatetraenoyl)-sn-glycero-3-phosphate + ADP + H(+) [RHEA:40335]
  1-eicosanoyl-2-(5Z,8Z,11Z,14Z)-eicosatetraenoyl-sn-glycerol + ATP = 1-eicosanoyl-2-(5Z,8Z,11Z,14Z)-eicosatetraenoyl-sn-glycero-3-phosphate + ADP + H(+) [RHEA:40331]
  1,2-di-(5Z,8Z,11Z,14Z)-eicosatetraenoyl-sn-glycerol + ATP = 1,2-di-(5Z,8Z,11Z,14Z)-eicosatetraenoyl-sn-glycero-3-phosphate + ADP + H(+) [RHEA:40351]
  1-octadecanoyl-2-(9Z-octadecenoyl)-sn-glycerol + ATP = 1-octadecanoyl-2-(9Z-octadecenoyl)-sn-glycero-3-phosphate + ADP + H(+) [RHEA:43424]
  1-octadecanoyl-2-(4Z,7Z,10Z,13Z,16Z,19Z-docosahexaenoyl)-sn-glycerol + ATP = 1-octadecanoyl-2-(4Z,7Z,10Z,13Z,16Z,19Z-docosahexaenoyl)-sn-glycero-3-phosphate + ADP + H(+) [RHEA:40359]
  1,2-ditetradecanoyl-sn-glycerol + ATP = 1,2-ditetradecanoyl-sn-glycero-3-phosphate + ADP + H(+) [RHEA:43444]
  1-(9Z-octadecenoyl)-2-hexadecanoyl-sn-glycerol + ATP = 1-(9Z)-octadecenoyl-2-hexadecanoyl-sn-glycero-3-phosphate + ADP + H(+) [RHEA:43420]
Member: diacylglycerol kinase (ATP) (EC 2.7.1.107); alkylglycerol kinase (EC 2.7.1.93). Genes: ENSANIG00000000016.1 (A0A8B9LWU4)
  1,2-di-(9Z-octadecenoyl)-sn-glycerol + ATP = 1,2-di-(9Z-octadecenoyl)-sn-glycero-3-phosphate + ADP + H(+) [RHEA:40327]
  a 1,2-diacyl-sn-glycerol + ATP = a 1,2-diacyl-sn-glycero-3-phosphate + ADP + H(+) [RHEA:10272]
  1-octadecanoyl-2-(5Z,8Z,11Z,14Z-eicosatetraenoyl)-sn-glycerol + ATP = 1-octadecanoyl-2-(5Z,8Z,11Z,14Z-eicosatetraenoyl)-sn-glycero-3-phosphate + ADP + H(+) [RHEA:40323]
  1,2-didecanoyl-sn-glycerol + ATP = 1,2-didecanoyl-sn-glycero-3-phosphate + ADP + H(+) [RHEA:43428]
  a 1-O-alkyl-sn-glycerol + ATP = a 1-O-alkyl-sn-glycero-3-phosphate + ADP + H(+) [RHEA:16937]
  1-O-alkyl-2-acyl-sn-glycerol + ATP = 1-O-alkyl-2-acyl-sn-glycero-3-phosphate + ADP + H(+) [RHEA:44072]
  1-O-hexadecyl-2-acetyl-sn-glycerol + ATP = 1-O-hexadecyl-2-acetyl-sn-glycero-3-phosphate + ADP + H(+) [RHEA:41676]
  1-O-hexadecyl-sn-glycerol + ATP = 1-O-hexadecyl-sn-glycero-3-phosphate + ADP + H(+) [RHEA:41672]
  1-O-hexadecyl-2-(5Z,8Z,11Z,14Z-eicosatetraenoyl)-sn-glycerol + ATP = 1-O-hexadecyl-2-(5Z,8Z,11Z,14Z-eicosatetraenoyl)-sn-glycero-3-phosphate + ADP + H(+) [RHEA:40403]
  1-hexadecanoyl-2-(9Z-octadecenoyl)-sn-glycerol + ATP = 1-hexadecanoyl-2-(9Z-octadecenoyl)-sn-glycero-3-phosphate + ADP + H(+) [RHEA:43416]
  1-O-hexadecyl-2-(9Z-octadecenoyl)-sn-glycerol + ATP = 1-O-hexadecyl-2-(9Z-octadecenoyl)-sn-glycero-3-phosphate + ADP + H(+) [RHEA:40407]
  1-eicosanoyl-2-(5Z,8Z,11Z,14Z)-eicosatetraenoyl-sn-glycerol + ATP = 1-eicosanoyl-2-(5Z,8Z,11Z,14Z)-eicosatetraenoyl-sn-glycero-3-phosphate + ADP + H(+) [RHEA:40331]
  1-hexadecanoyl-2-(5Z,8Z,11Z,14Z-eicosatetraenoyl)-sn-glycerol + ATP = 1-hexadecanoyl-2-(5Z,8Z,11Z,14Z-eicosatetraenoyl)-sn-glycero-3-phosphate + ADP + H(+) [RHEA:40335]
  1,2-di-(5Z,8Z,11Z,14Z)-eicosatetraenoyl-sn-glycerol + ATP = 1,2-di-(5Z,8Z,11Z,14Z)-eicosatetraenoyl-sn-glycero-3-phosphate + ADP + H(+) [RHEA:40351]
  1-octadecanoyl-2-(4Z,7Z,10Z,13Z,16Z,19Z-docosahexaenoyl)-sn-glycerol + ATP = 1-octadecanoyl-2-(4Z,7Z,10Z,13Z,16Z,19Z-docosahexaenoyl)-sn-glycero-3-phosphate + ADP + H(+) [RHEA:40359]
  1-octadecanoyl-2-(9Z-octadecenoyl)-sn-glycerol + ATP = 1-octadecanoyl-2-(9Z-octadecenoyl)-sn-glycero-3-phosphate + ADP + H(+) [RHEA:43424]
  1,2-ditetradecanoyl-sn-glycerol + ATP = 1,2-ditetradecanoyl-sn-glycero-3-phosphate + ADP + H(+) [RHEA:43444]
  1-(9Z-octadecenoyl)-2-hexadecanoyl-sn-glycerol + ATP = 1-(9Z)-octadecenoyl-2-hexadecanoyl-sn-glycero-3-phosphate + ADP + H(+) [RHEA:43420]
Member: diacylglycerol kinase (ATP) (EC 2.7.1.107); alkylglycerol kinase (EC 2.7.1.93). Genes: ENSANIG00000000016.1 (A0A8B9LYB5)
  1,2-di-(9Z-octadecenoyl)-sn-glycerol + ATP = 1,2-di-(9Z-octadecenoyl)-sn-glycero-3-phosphate + ADP + H(+) [RHEA:40327]
  a 1,2-diacyl-sn-glycerol + ATP = a 1,2-diacyl-sn-glycero-3-phosphate + ADP + H(+) [RHEA:10272]
  1-octadecanoyl-2-(5Z,8Z,11Z,14Z-eicosatetraenoyl)-sn-glycerol + ATP = 1-octadecanoyl-2-(5Z,8Z,11Z,14Z-eicosatetraenoyl)-sn-glycero-3-phosphate + ADP + H(+) [RHEA:40323]
  1,2-didecanoyl-sn-glycerol + ATP = 1,2-didecanoyl-sn-glycero-3-phosphate + ADP + H(+) [RHEA:43428]
  1-O-alkyl-2-acyl-sn-glycerol + ATP = 1-O-alkyl-2-acyl-sn-glycero-3-phosphate + ADP + H(+) [RHEA:44072]
  a 1-O-alkyl-sn-glycerol + ATP = a 1-O-alkyl-sn-glycero-3-phosphate + ADP + H(+) [RHEA:16937]
  1-O-hexadecyl-sn-glycerol + ATP = 1-O-hexadecyl-sn-glycero-3-phosphate + ADP + H(+) [RHEA:41672]
  1-O-hexadecyl-2-acetyl-sn-glycerol + ATP = 1-O-hexadecyl-2-acetyl-sn-glycero-3-phosphate + ADP + H(+) [RHEA:41676]
  1-O-hexadecyl-2-(9Z-octadecenoyl)-sn-glycerol + ATP = 1-O-hexadecyl-2-(9Z-octadecenoyl)-sn-glycero-3-phosphate + ADP + H(+) [RHEA:40407]
  1-O-hexadecyl-2-(5Z,8Z,11Z,14Z-eicosatetraenoyl)-sn-glycerol + ATP = 1-O-hexadecyl-2-(5Z,8Z,11Z,14Z-eicosatetraenoyl)-sn-glycero-3-phosphate + ADP + H(+) [RHEA:40403]
  1-hexadecanoyl-2-(9Z-octadecenoyl)-sn-glycerol + ATP = 1-hexadecanoyl-2-(9Z-octadecenoyl)-sn-glycero-3-phosphate + ADP + H(+) [RHEA:43416]
  1-hexadecanoyl-2-(5Z,8Z,11Z,14Z-eicosatetraenoyl)-sn-glycerol + ATP = 1-hexadecanoyl-2-(5Z,8Z,11Z,14Z-eicosatetraenoyl)-sn-glycero-3-phosphate + ADP + H(+) [RHEA:40335]
  1,2-di-(5Z,8Z,11Z,14Z)-eicosatetraenoyl-sn-glycerol + ATP = 1,2-di-(5Z,8Z,11Z,14Z)-eicosatetraenoyl-sn-glycero-3-phosphate + ADP + H(+) [RHEA:40351]
  1-eicosanoyl-2-(5Z,8Z,11Z,14Z)-eicosatetraenoyl-sn-glycerol + ATP = 1-eicosanoyl-2-(5Z,8Z,11Z,14Z)-eicosatetraenoyl-sn-glycero-3-phosphate + ADP + H(+) [RHEA:40331]
  1-octadecanoyl-2-(4Z,7Z,10Z,13Z,16Z,19Z-docosahexaenoyl)-sn-glycerol + ATP = 1-octadecanoyl-2-(4Z,7Z,10Z,13Z,16Z,19Z-docosahexaenoyl)-sn-glycero-3-phosphate + ADP + H(+) [RHEA:40359]
  1-octadecanoyl-2-(9Z-octadecenoyl)-sn-glycerol + ATP = 1-octadecanoyl-2-(9Z-octadecenoyl)-sn-glycero-3-phosphate + ADP + H(+) [RHEA:43424]
  1-(9Z-octadecenoyl)-2-hexadecanoyl-sn-glycerol + ATP = 1-(9Z)-octadecenoyl-2-hexadecanoyl-sn-glycero-3-phosphate + ADP + H(+) [RHEA:43420]
  1,2-ditetradecanoyl-sn-glycerol + ATP = 1,2-ditetradecanoyl-sn-glycero-3-phosphate + ADP + H(+) [RHEA:43444]
Member: diacylglycerol kinase (ATP) (EC 2.7.1.107); alkylglycerol kinase (EC 2.7.1.93). Genes: ENSANIG00000012345.1 (A0A8B9N8K9)
  1,2-di-(9Z-octadecenoyl)-sn-glycerol + ATP = 1,2-di-(9Z-octadecenoyl)-sn-glycero-3-phosphate + ADP + H(+) [RHEA:40327]
  a 1,2-diacyl-sn-glycerol + ATP = a 1,2-diacyl-sn-glycero-3-phosphate + ADP + H(+) [RHEA:10272]
  1-octadecanoyl-2-(5Z,8Z,11Z,14Z-eicosatetraenoyl)-sn-glycerol + ATP = 1-octadecanoyl-2-(5Z,8Z,11Z,14Z-eicosatetraenoyl)-sn-glycero-3-phosphate + ADP + H(+) [RHEA:40323]
  1,2-didecanoyl-sn-glycerol + ATP = 1,2-didecanoyl-sn-glycero-3-phosphate + ADP + H(+) [RHEA:43428]
  1-O-alkyl-2-acyl-sn-glycerol + ATP = 1-O-alkyl-2-acyl-sn-glycero-3-phosphate + ADP + H(+) [RHEA:44072]
  a 1-O-alkyl-sn-glycerol + ATP = a 1-O-alkyl-sn-glycero-3-phosphate + ADP + H(+) [RHEA:16937]
  1-O-hexadecyl-2-acetyl-sn-glycerol + ATP = 1-O-hexadecyl-2-acetyl-sn-glycero-3-phosphate + ADP + H(+) [RHEA:41676]
  1-O-hexadecyl-sn-glycerol + ATP = 1-O-hexadecyl-sn-glycero-3-phosphate + ADP + H(+) [RHEA:41672]
  1-O-hexadecyl-2-(5Z,8Z,11Z,14Z-eicosatetraenoyl)-sn-glycerol + ATP = 1-O-hexadecyl-2-(5Z,8Z,11Z,14Z-eicosatetraenoyl)-sn-glycero-3-phosphate + ADP + H(+) [RHEA:40403]
  1-hexadecanoyl-2-(9Z-octadecenoyl)-sn-glycerol + ATP = 1-hexadecanoyl-2-(9Z-octadecenoyl)-sn-glycero-3-phosphate + ADP + H(+) [RHEA:43416]
  1-O-hexadecyl-2-(9Z-octadecenoyl)-sn-glycerol + ATP = 1-O-hexadecyl-2-(9Z-octadecenoyl)-sn-glycero-3-phosphate + ADP + H(+) [RHEA:40407]
  1,2-dihexadecanoyl-sn-glycerol + ATP = 1,2-dihexadecanoyl-sn-glycero-3-phosphate + ADP + H(+) [RHEA:63324]
  2-(9Z-octadecenoyl)-glycerol + ATP = 2-(9Z-octadecenoyl)-sn-glycero-3-phosphate + ADP + H(+) [RHEA:63328]
Member: diacylglycerol kinase (ATP) (EC 2.7.1.107). Genes: ENSANIG00000007656.1 (A0A8B9RV76)
  1,2-di-(9Z-octadecenoyl)-sn-glycerol + ATP = 1,2-di-(9Z-octadecenoyl)-sn-glycero-3-phosphate + ADP + H(+) [RHEA:40327]
  a 1,2-diacyl-sn-glycerol + ATP = a 1,2-diacyl-sn-glycero-3-phosphate + ADP + H(+) [RHEA:10272]
  1-octadecanoyl-2-(9Z,12Z)-octadecadienoyl-sn-glycerol + ATP = 1-octadecanoyl-2-(9Z,12Z-octadecadienoyl)-sn-glycero-3-phosphate + ADP + H(+) [RHEA:40339]
  1-eicosanoyl-2-(5Z,8Z,11Z,14Z)-eicosatetraenoyl-sn-glycerol + ATP = 1-eicosanoyl-2-(5Z,8Z,11Z,14Z)-eicosatetraenoyl-sn-glycero-3-phosphate + ADP + H(+) [RHEA:40331]
  1-hexadecanoyl-2-(5Z,8Z,11Z,14Z-eicosatetraenoyl)-sn-glycerol + ATP = 1-hexadecanoyl-2-(5Z,8Z,11Z,14Z-eicosatetraenoyl)-sn-glycero-3-phosphate + ADP + H(+) [RHEA:40335]
  1,2-di-(5Z,8Z,11Z,14Z)-eicosatetraenoyl-sn-glycerol + ATP = 1,2-di-(5Z,8Z,11Z,14Z)-eicosatetraenoyl-sn-glycero-3-phosphate + ADP + H(+) [RHEA:40351]
  1,2-di-(9Z,12Z-octadecadienoyl)-sn-glycerol + ATP = 1,2-di-(9Z,12Z-octadecadienoyl)-sn-glycero-3-phosphate + ADP + H(+) [RHEA:40355]

Pathway: glycerolipid metabolism (lipid metabolism) in Accipiter nisus.
